Pathway: Naphthalene degradation - Thermomonas brevis
KEGG pathway tbv00626
Organism: Thermomonas brevis (Prokaryotes > Bacteria > other Gammaproteobacteria > Thermomonas)
Genes are placed on KEGG's reference pathway by orthology. The organism may not use every step.
Class: Metabolism > Xenobiotics biodegradation and metabolism

Reactions
1-Hydroxymethylnaphthalene => 1-Naphthaldehyde. 1-Hydroxymethylnaphthalene + NAD+ <=> 1-Naphthaldehyde + NADH + H+ (R06917, EC 1.1.1.1). Catalysed by S-(hydroxymethyl)glutathione dehydrogenase / alcohol dehydrogenase: H9L17_11240.
(2-Naphthyl)methanol => 2-Naphthaldehyde. (2-Naphthyl)methanol + NAD+ <=> 2-Naphthaldehyde + NADH + H+ (R06927, EC 1.1.1.1). Catalysed by S-(hydroxymethyl)glutathione dehydrogenase / alcohol dehydrogenase: H9L17_11240.
